Menaquinone biosynthesis in Lentilitoribacter Alg239-R112

Genome GCF_900537175.1 (Alphaproteobacteria); 5 of 12 orthologous groups present.

- MenH, 2-succinyl-6-hydroxy-2,4-cyclohexadiene-1-carboxylate synthase (COG0596; EC 4.2.99.20): G3W54_RS02195 (WP_162651513.1, 231 aa), G3W54_RS03465 (WP_162651744.1, 297 aa), G3W54_RS03825 (WP_162651810.1, 469 aa), G3W54_RS06600 (WP_162652306.1, 299 aa), G3W54_RS07650 (WP_162652492.1, 259 aa), G3W54_RS09430 (WP_162652811.1, 254 aa), G3W54_RS09875 (WP_162652894.1, 382 aa), G3W54_RS10950 (WP_162653085.1, 347 aa), G3W54_RS13545 (WP_162654418.1, 259 aa), G3W54_RS13585 (WP_162653771.1, 266 aa), G3W54_RS16075 (WP_162654283.1, 267 aa)
- MenE/FadK, O-succinylbenzoic acid-CoA ligase (COG0318; EC 6.2.1.26): G3W54_RS01165 (WP_162651331.1, 494 aa), G3W54_RS15870 (WP_162654244.1, 565 aa), G3W54_RS16930 (WP_162654497.1, 1127 aa), G3W54_RS18255 (WP_162654725.1, 486 aa)
- FadM, 1,4-dihydroxy-2-naphthoyl-CoA hydrolase (COG0824; EC 3.1.2.28): G3W54_RS10785 (WP_162653055.1, 140 aa)
- Add, 6-amino-6-deoxyfutalosine deaminase (COG1816; EC 3.5.4.40): G3W54_RS16885 (WP_162654874.1, 326 aa)
- MtnN, Futalosine hydrolase (COG0775; EC 3.2.2.26): G3W54_RS00215 (WP_162651151.1, 332 aa), G3W54_RS07940 (WP_162652544.1, 210 aa), G3W54_RS07950 (WP_162652546.1, 496 aa)
Not found in this genome: MenF (COG1169), MenD (COG1165), MenC (COG1441), MenB (COG0447), MenA (COG1575), MqnA (COG1427), MqnD (COG2107)
